Pathway: Peptidoglycan biosynthesis - Porphyromonas sp. oral taxon 275
KEGG pathway porp00550
Organism: Porphyromonas sp. oral taxon 275 (Prokaryotes > Bacteria > Bacteroidota > Porphyromonas)
Genes are placed on KEGG's reference pathway by orthology. The organism may not use every step.
Class: Metabolism > Glycan biosynthesis and metabolism

## Reactions
UDP-N-acetyl-alpha-D-glucosamine => UDP-N-acetyl-3-(1-carboxyvinyl)-D-glucosamine. Phosphoenolpyruvate + UDP-N-acetyl-alpha-D-glucosamine <=> UDP-N-acetyl-3-(1-carboxyvinyl)-D-glucosamine + Orthophosphate (R00660, EC 2.5.1.7). Catalysed by UDP-N-acetylglucosamine 1-carboxyvinyltransferase: murA (J4862_03855).
UDP-N-acetyl-3-(1-carboxyvinyl)-D-glucosamine => UDP-N-acetylmuramate. UDP-N-acetylmuramate + NAD+ <=> UDP-N-acetyl-3-(1-carboxyvinyl)-D-glucosamine + NADH + H+ (R03191, EC 1.3.1.98). Catalysed by UDP-N-acetylmuramate dehydrogenase: murB (J4862_08235).
UDP-N-acetylmuramate => UDP-N-acetylmuramoyl-L-alanine. ATP + UDP-N-acetylmuramate + L-Alanine <=> ADP + Orthophosphate + UDP-N-acetylmuramoyl-L-alanine (R03193, EC 6.3.2.8). Catalysed by UDP-N-acetylmuramate--alanine ligase: J4862_07080.
UDP-N-acetylmuramoyl-L-alanine => UDP-N-acetylmuramoyl-L-alanyl-D-glutamate. ATP + UDP-N-acetylmuramoyl-L-alanine + D-Glutamate <=> ADP + Orthophosphate + UDP-N-acetylmuramoyl-L-alanyl-D-glutamate (R02783, EC 6.3.2.9). Catalysed by UDP-N-acetylmuramoylalanine--D-glutamate ligase: murD (J4862_06645).
UDP-N-acetylmuramoyl-L-alanyl-gamma-D-glutamyl-L-lysine + D-Alanyl-D-alanine => UDPMurNAc(oyl-L-Ala-D-gamma-Glu-L-Lys-D-Ala-D-Ala). ATP + UDP-N-acetylmuramoyl-L-alanyl-gamma-D-glutamyl-L-lysine + D-Alanyl-D-alanine <=> ADP + Orthophosphate + UDPMurNAc(oyl-L-Ala-D-gamma-Glu-L-Lys-D-Ala-D-Ala) (R04573, EC 6.3.2.10). Catalysed by Alr-MurF fusion protein: J4862_01200; UDP-N-acetylmuramoyl-tripeptide--D-alanyl-D-alanine ligase: J4862_01425.
UDPMurNAc(oyl-L-Ala-D-gamma-Glu-L-Lys-D-Ala-D-Ala) + di-trans,poly-cis-Undecaprenyl phosphate => MurAc(oyl-L-Ala-D-gamma-Glu-L-Lys-D-Ala-D-Ala)-diphospho-undecaprenol. UDPMurNAc(oyl-L-Ala-D-gamma-Glu-L-Lys-D-Ala-D-Ala) + di-trans,poly-cis-Undecaprenyl phosphate <=> UMP + MurAc(oyl-L-Ala-D-gamma-Glu-L-Lys-D-Ala-D-Ala)-diphospho-undecaprenol (R05629, EC 2.7.8.13). Catalysed by phospho-N-acetylmuramoyl-pentapeptide-transferase: J4862_05490.
MurAc(oyl-L-Ala-D-gamma-Glu-L-Lys-D-Ala-D-Ala)-diphospho-undecaprenol => Undecaprenyl-diphospho-N-acetylmuramoyl-(N-acetylglucosamine)-L-alanyl-gamma-D-glutamyl-L-lysyl-D-alanyl-D-alanine. MurAc(oyl-L-Ala-D-gamma-Glu-L-Lys-D-Ala-D-Ala)-diphospho-undecaprenol + UDP-N-acetyl-alpha-D-glucosamine <=> Undecaprenyl-diphospho-N-acetylmuramoyl-(N-acetylglucosamine)-L-alanyl-gamma-D-glutamyl-L-lysyl-D-alanyl-D-alanine + UDP (R05662, EC 2.4.1.227). Catalysed by UDP-N-acetylglucosamine--N-acetylmuramyl-(pentapeptide) pyrophosphoryl-undecaprenol N-acetylglucosamine transferase: murG (J4862_06635).
UDP-N-acetylmuramoyl-L-alanyl-D-glutamate => UDP-N-acetylmuramoyl-L-alanyl-gamma-D-glutamyl-meso-2,6-diaminopimelate. ATP + UDP-N-acetylmuramoyl-L-alanyl-D-glutamate + meso-2,6-Diaminoheptanedioate <=> ADP + Orthophosphate + UDP-N-acetylmuramoyl-L-alanyl-gamma-D-glutamyl-meso-2,6-diaminopimelate (R02788, EC 6.3.2.13). Catalysed by UDP-N-acetylmuramoyl-L-alanyl-D-glutamate--2,6-diaminopimelate ligase: J4862_05485.
UDP-N-acetylmuramoyl-L-alanyl-gamma-D-glutamyl-meso-2,6-diaminopimelate + D-Alanyl-D-alanine => UDP-N-acetylmuramoyl-L-alanyl-D-glutamyl-6-carboxy-L-lysyl-D-alanyl-D-alanine. ATP + UDP-N-acetylmuramoyl-L-alanyl-gamma-D-glutamyl-meso-2,6-diaminopimelate + D-Alanyl-D-alanine <=> ADP + Orthophosphate + UDP-N-acetylmuramoyl-L-alanyl-D-glutamyl-6-carboxy-L-lysyl-D-alanyl-D-alanine (R04617, EC 6.3.2.10). Catalysed by Alr-MurF fusion protein: J4862_01200; UDP-N-acetylmuramoyl-tripeptide--D-alanyl-D-alanine ligase: J4862_01425.
UDP-N-acetylmuramoyl-L-alanyl-D-glutamyl-6-carboxy-L-lysyl-D-alanyl-D-alanine + di-trans,poly-cis-Undecaprenyl phosphate => Undecaprenyl-diphospho-N-acetylmuramoyl-L-alanyl-D-glutamyl-meso-2,6-diaminopimeloyl-D-alanyl-D-alanine. UDP-N-acetylmuramoyl-L-alanyl-D-glutamyl-6-carboxy-L-lysyl-D-alanyl-D-alanine + di-trans,poly-cis-Undecaprenyl phosphate <=> UMP + Undecaprenyl-diphospho-N-acetylmuramoyl-L-alanyl-D-glutamyl-meso-2,6-diaminopimeloyl-D-alanyl-D-alanine (R05630, EC 2.7.8.13). Catalysed by phospho-N-acetylmuramoyl-pentapeptide-transferase: J4862_05490.
Undecaprenyl-diphospho-N-acetylmuramoyl-L-alanyl-D-glutamyl-meso-2,6-diaminopimeloyl-D-alanyl-D-alanine => Undecaprenyl-diphospho-N-acetylmuramoyl-(N-acetylglucosamine)-L-alanyl-D-glutamyl-meso-2,6-diaminopimeloyl-D-alanyl-D-alanine. Undecaprenyl-diphospho-N-acetylmuramoyl-L-alanyl-D-glutamyl-meso-2,6-diaminopimeloyl-D-alanyl-D-alanine + UDP-N-acetyl-alpha-D-glucosamine <=> Undecaprenyl-diphospho-N-acetylmuramoyl-(N-acetylglucosamine)-L-alanyl-D-glutamyl-meso-2,6-diaminopimeloyl-D-alanyl-D-alanine + UDP (R05032, EC 2.4.1.227). Catalysed by UDP-N-acetylglucosamine--N-acetylmuramyl-(pentapeptide) pyrophosphoryl-undecaprenol N-acetylglucosamine transferase: murG.
UDP-N-acetyl-3-(1-carboxyvinyl)-D-glucosamine => UDP-N-acetylmuramate. UDP-N-acetylmuramate + NADP+ <=> UDP-N-acetyl-3-(1-carboxyvinyl)-D-glucosamine + NADPH + H+ (R03192, EC 1.3.1.98). Catalysed by UDP-N-acetylmuramate dehydrogenase: murB.
D-Alanine <=> D-Alanyl-D-alanine. ATP + 2 D-Alanine <=> ADP + Orthophosphate + D-Alanyl-D-alanine (R01150, EC 6.3.2.4). Catalysed by D-alanine-D-alanine ligase: J4862_03830.
trans,trans-Farnesyl diphosphate => di-trans,poly-cis-Undecaprenyl diphosphate. trans,trans-Farnesyl diphosphate + 8 Isopentenyl diphosphate <=> di-trans,poly-cis-Undecaprenyl diphosphate + 8 Diphosphate (R06447, EC 2.5.1.31). Catalysed by undecaprenyl diphosphate synthase: J4862_00635.
di-trans,poly-cis-Undecaprenyl diphosphate => di-trans,poly-cis-Undecaprenyl phosphate. di-trans,poly-cis-Undecaprenyl diphosphate + H2O <=> di-trans,poly-cis-Undecaprenyl phosphate + Orthophosphate (R05627, EC 3.6.1.27). Catalysed by undecaprenyl-diphosphatase: uppP (J4862_02990).

## Other genes on the map
J4862_05465: transglycosylase domain-containing protein [K05366; EC 2.4.99.28, 3.4.16.4]
J4862_08045: rod shape-determining protein RodA [K05837; EC 2.4.99.28]
mrdA (J4862_08050): penicillin-binding protein 2 [K05515; EC 3.4.16.4]
